allantoin degradation to glyoxylate II

Organism: Beta vulgaris subsp. vulgaris
Source: SugarbeetCyc enzyme list, placed on PMN pathways by enzyme name (computationally predicted pathway/genome database)

Identifier: PWY-5692
Pathway class: Allantoin Degradation
Sub-pathways: allantoin degradation to ureidoglycolate II (ammonia producing)
Evidence in the reference record: experimental
References: PMID 10860551

Summary (from the reference record of this pathway):
As part of the allantoin degradation pathway, allantoate can be converted to S-ureidoglycolate in two routes. In one route (EC 3.5.3.4) the nitrogen is liberated as urea and in the other (EC 3.5.3.9) it is liberated as ammonia (the later route is performed in two steps, via the intermediate a (-)-ureidoglycine). In addition, there are two possible routes from S-ureidoglycolate to glyoxylate: In one route (EC 4.3.2.3) nitrogen is liberated as urea, and the other (EC 3.5.3.19) it is liberated as ammonia. There has been an ongoing debate which of these routes is used by the soy bean plant Glycine max. Early reports found that different cultivars were utilizing different routes [PMID 16664492, 16664133, 16665292, 16666035, 10944160]. Specifically, [PMID 16666035] reported that this plant is the first organism in which the whole pathway proceeds without production of urea, and this pathway is described here. It should be noted that a later study questioned this statement, suggesting that the previous investigations may have been misled by side effects of the enzyme inhibitor used. That study proposed that both cultivars are utilizing the same degradation pathway, in which the route from allantoate to S-ureidoglycolate involves the production of ammonia, while the conversion of S-ureidoglycolate to glyoxylate was carried out by EC 4.3.2.3, resulting in production of urea [PMID 15020640] (see allantoin degradation to glyoxylate III).

Steps:
[allantoin degradation to ureidoglycolate II (ammonia producing)]
1. (S)-(+)-allantoin [out] + H+ [out] => (S)-(+)-allantoin [in] + H+ [in] (TRANS-RXN0-444; location: inner membrane (sensu Gram-negative Bacteria))
   no enzyme is linked to this step in the database
2. (S)-(+)-allantoin + H2O => H+ + allantoate (EC 3.5.2.5; ALLANTOINASE-RXN)
   enzyme: allantoinase, encoded by BV8_183390_MASK, BV_025550_HFIS
3. 2 H+ + allantoate + H2O => (S)-ureidoglycine + ammonium + CO2 (EC 3.5.3.9; ALLANTOATE-DEIMINASE-RXN)
   enzyme: allantoate amidohydrolase, encoded by BV7_163200_EIHJ
4. (S)-ureidoglycine + H2O => (S)-ureidoglycolate + ammonium (EC 3.5.3.26; URUR-RXN)
   enzyme: (S)-ureidoglycine aminohydrolase, encoded by BV5_105280_JRCS
5. 2 H+ + H2O + (S)-ureidoglycolate => 2 ammonium + CO2 + glyoxylate (EC 3.5.1.116; UREIDOGLYCOLATE-HYDROLASE-RXN)
   enzyme: ureidoglycolate amidohydrolase, encoded by BV2_040870_YQCT, BV3_056630_PKEO

Genes (6): BV8_183390_MASK, BV_025550_HFIS, BV7_163200_EIHJ, BV5_105280_JRCS, BV2_040870_YQCT, BV3_056630_PKEO
